Pathway: Glycolysis / Gluconeogenesis - Streptococcus oralis
KEGG pathway sor00010
Organism: Streptococcus oralis (Prokaryotes > Bacteria > Bacilli > Streptococcus)
Derived from the reference map by orthology, which does not show that the pathway is active here.
Class: Metabolism > Carbohydrate metabolism

[Glycolysis (Embden-Meyerhof pathway), glucose => pyruvate (module M00001, complete in this genome)]
1. alpha-D-Glucose => alpha-D-Glucose 6-phosphate. ATP + alpha-D-Glucose <=> ADP + alpha-D-Glucose 6-phosphate (R01786, EC 2.7.1.2). Catalysed by glucokinase: glk (SOR_0689).
2. alpha-D-Glucose 6-phosphate <=> D-Fructose 6-phosphate (R13199, EC 5.3.1.9). Catalysed by glucose-6-phosphate isomerase: gpi (SOR_0137).
3. D-Fructose 6-phosphate => D-Fructose 1,6-bisphosphate. ATP + D-Fructose 6-phosphate <=> ADP + D-Fructose 1,6-bisphosphate (R00756, EC 2.7.1.11). Catalysed by 6-phosphofructokinase 1: pfkA (SOR_1149).
4. D-Fructose 1,6-bisphosphate <=> Glycerone phosphate + D-Glyceraldehyde 3-phosphate (R01068, EC 4.1.2.13). Catalysed by fructose-bisphosphate aldolase, class II: fba (SOR_1434).
5. Glycerone phosphate <=> D-Glyceraldehyde 3-phosphate. D-Glyceraldehyde 3-phosphate <=> Glycerone phosphate (R01015, EC 5.3.1.1). Catalysed by triosephosphate isomerase (TIM): SOR_1458.
6. D-Glyceraldehyde 3-phosphate <=> 3-Phospho-D-glyceroyl phosphate. D-Glyceraldehyde 3-phosphate + Orthophosphate + NAD+ <=> 3-Phospho-D-glyceroyl phosphate + NADH + H+ (R01061, EC 1.2.1.12). Catalysed by glyceraldehyde 3-phosphate dehydrogenase (phosphorylating): gapA (SOR_0188).
7. 3-Phospho-D-glyceroyl phosphate <=> 3-Phospho-D-glycerate. ATP + 3-Phospho-D-glycerate <=> ADP + 3-Phospho-D-glyceroyl phosphate (R01512, EC 2.7.2.3). Catalysed by phosphoglycerate kinase: pgk (SOR_0361).
8. 3-Phospho-D-glycerate <=> 2-Phospho-D-glycerate. 2-Phospho-D-glycerate <=> 3-Phospho-D-glycerate (R01518, EC 5.4.2.11). Catalysed by 2,3-bisphosphoglycerate-dependent phosphoglycerate mutase: SOR_0591.
9. 2-Phospho-D-glycerate <=> Phosphoenolpyruvate. 2-Phospho-D-glycerate <=> Phosphoenolpyruvate + H2O (R00658, EC 4.2.1.11). Catalysed by enolase 1/2/3: SOR_0968.
10. Phosphoenolpyruvate => Pyruvate. ATP + Pyruvate <=> ADP + Phosphoenolpyruvate (R00200, EC 2.7.1.40). Catalysed by pyruvate kinase: pykF (SOR_1148).

[Pyruvate oxidation, pyruvate => acetyl-CoA (module M00307, complete in this genome)]
1. Pyruvate + Thiamin diphosphate => 2-(alpha-Hydroxyethyl)thiamine diphosphate. Pyruvate + Thiamin diphosphate <=> 2-(alpha-Hydroxyethyl)thiamine diphosphate + CO2 (R00014, EC 1.2.4.1). Catalysed by pyruvate dehydrogenase E1 component subunit alpha: SOR_0987; pyruvate dehydrogenase E1 component subunit beta: SOR_0988.
2. 2-(alpha-Hydroxyethyl)thiamine diphosphate + Enzyme N6-(lipoyl)lysine <=> [Dihydrolipoyllysine-residue acetyltransferase] S-acetyldihydrolipoyllysine + Thiamin diphosphate (R03270, EC 1.2.4.1). Catalysed by pyruvate dehydrogenase E1 component subunit alpha: SOR_0987; pyruvate dehydrogenase E1 component subunit beta: SOR_0988.
3. [Dihydrolipoyllysine-residue acetyltransferase] S-acetyldihydrolipoyllysine <=> Acetyl-CoA + Enzyme N6-(dihydrolipoyl)lysine. Acetyl-CoA + Enzyme N6-(dihydrolipoyl)lysine <=> CoA + [Dihydrolipoyllysine-residue acetyltransferase] S-acetyldihydrolipoyllysine (R02569, EC 2.3.1.12). Catalysed by pyruvate dehydrogenase E2 component (dihydrolipoyllysine-residue acetyltransferase): SOR_0989.
- Alternative to steps 1-3: Pyruvate => Acetyl-CoA. Pyruvate + CoA + NAD+ <=> Acetyl-CoA + CO2 + NADH + H+ (R00209, EC 1.2.1.104). Catalysed by pyruvate dehydrogenase E1 component subunit alpha: SOR_0987; pyruvate dehydrogenase E1 component subunit beta: SOR_0988; dihydrolipoyl dehydrogenase: SOR_0990; pyruvate dehydrogenase E2 component (dihydrolipoyllysine-residue acetyltransferase): SOR_0989.
4. Enzyme N6-(dihydrolipoyl)lysine <=> Enzyme N6-(lipoyl)lysine. Enzyme N6-(dihydrolipoyl)lysine + NAD+ <=> Enzyme N6-(lipoyl)lysine + NADH + H+ (R07618, EC 1.8.1.4). Catalysed by dihydrolipoyl dehydrogenase: SOR_0990.

[Further reactions]
- alpha-D-Glucose <=> beta-D-Glucose (R01602, EC 5.1.3.3). Catalysed by aldose 1-epimerase: SOR_0063.
- beta-D-Glucose => beta-D-Glucose 6-phosphate. ATP + beta-D-Glucose <=> ADP + beta-D-Glucose 6-phosphate (R01600, EC 2.7.1.2). Catalysed by glucokinase: glk.
- alpha-D-Glucose 6-phosphate <=> beta-D-Glucose 6-phosphate (R02739, EC 5.3.1.9). Catalysed by glucose-6-phosphate isomerase: gpi.
- alpha-D-Glucose 6-phosphate <=> beta-D-Fructose 6-phosphate (R02740, EC 5.3.1.9). Catalysed by glucose-6-phosphate isomerase: gpi.
- D-Glyceraldehyde 3-phosphate => 3-Phospho-D-glycerate. D-Glyceraldehyde 3-phosphate + NADP+ + H2O <=> 3-Phospho-D-glycerate + NADPH + H+ (R01058, EC 1.2.1.9). Catalysed by glyceraldehyde-3-phosphate dehydrogenase (NADP+): SOR_0960.
- (S)-Lactate <=> Pyruvate. (S)-Lactate + NAD+ <=> Pyruvate + NADH + H+ (R00703, EC 1.1.1.27). Catalysed by L-lactate dehydrogenase: ldh (SOR_0845).
- Ethanol <=> Acetaldehyde. Ethanol + NAD+ <=> Acetaldehyde + NADH + H+ (R00754, EC 1.1.1.1). Catalysed by acetaldehyde dehydrogenase / alcohol dehydrogenase: adhE (SOR_0187).
- D-Glucose 1-phosphate <=> alpha-D-Glucose 6-phosphate (R00959, EC 5.4.2.2). Catalysed by phosphoglucomutase: pgmA (SOR_0952).
- Salicin 6-phosphate => beta-D-Glucose 6-phosphate. Salicin 6-phosphate + H2O <=> Salicyl alcohol + beta-D-Glucose 6-phosphate (R05134, EC 3.2.1.86). Catalysed by 6-phospho-beta-glucosidase: SOR_1727.
- Arbutin 6-phosphate => beta-D-Glucose 6-phosphate. Arbutin 6-phosphate + H2O <=> Hydroquinone + beta-D-Glucose 6-phosphate (R05133, EC 3.2.1.86). Catalysed by 6-phospho-beta-glucosidase: SOR_1727.

[Modules complete in this genome]
- Glycolysis, core module involving three-carbon compounds (M00002)
- Glycolysis (Embden-Meyerhof pathway), glucose => pyruvate (M00001)
- Pyruvate oxidation, pyruvate => acetyl-CoA (M00307)
